Glycerol degradation via glycerol kinase pathway in Allomicrovenator marinus

Class: Polyol metabolism. Proteins placed by automatic annotation (unreviewed entries).

Sub-pathway: sn-glycerol 3-phosphate from glycerol
Step 1 of 1: glycerol kinase (EC 2.7.1.30). Genes: glpK (FRD01_12595, A0A5B8XT63)
  glycerol + ATP = sn-glycerol 3-phosphate + ADP + H(+) [RHEA:21644]
